# Sevir.5G002300 targets

Organism: Setaria viridis
Source: PlantRegMap
Method: promoter motif matches that lie in conserved elements or pass the FunTFBS conservation filter

Targets with a functional binding site (FunTFBS) (24):
Sevir.2G177800, Sevir.8G255000, Sevir.2G360600, Sevir.5G284900, Sevir.1G147200, Sevir.3G169700, Sevir.2G233600, Sevir.9G339800, Sevir.5G339500, Sevir.5G434600, Sevir.7G224400, Sevir.9G285300, Sevir.7G278300, Sevir.3G278900, Sevir.9G482700, Sevir.2G034900, Sevir.9G226600, Sevir.2G222700, Sevir.8G248300, Sevir.1G383700, Sevir.8G132400, Sevir.9G180900, Sevir.9G533800, Sevir.1G018900

Targets with a motif in a conserved element (97):
Sevir.7G238100, Sevir.6G155300, Sevir.9G154300, Sevir.3G087200, Sevir.9G381200, Sevir.2G394300, Sevir.2G260500, Sevir.9G334300, Sevir.2G016900, Sevir.8G246000, Sevir.9G395600, Sevir.5G300800, Sevir.7G237900, Sevir.7G073300, Sevir.2G174700, Sevir.6G116400, Sevir.9G555600, Sevir.5G247500, Sevir.1G306300, Sevir.9G514200, Sevir.5G433800, Sevir.1G351900, Sevir.7G330200, Sevir.8G208900, Sevir.3G398400,
Sevir.5G416400, Sevir.9G166100, Sevir.3G231400, Sevir.9G000700, Sevir.1G335700, Sevir.5G353300, Sevir.9G360800, Sevir.9G393600, Sevir.5G421100, Sevir.5G325300, Sevir.9G493400, Sevir.2G084700, Sevir.6G200700, Sevir.3G114800, Sevir.3G093500, Sevir.3G319400, Sevir.9G560400, Sevir.1G347400, Sevir.9G048500, Sevir.2G306700, Sevir.9G153500, Sevir.1G163000, Sevir.5G241100, Sevir.5G434000, Sevir.8G002400,
Sevir.2G098300, Sevir.1G047800, Sevir.9G202700, Sevir.1G372300, Sevir.6G219900, Sevir.9G559000, Sevir.5G052600, Sevir.3G279900, Sevir.5G090400, Sevir.1G021500, Sevir.1G376900, Sevir.4G128600, Sevir.1G244200, Sevir.9G194400, Sevir.2G309800, Sevir.5G264500, Sevir.3G012800, Sevir.2G252200, Sevir.7G205300, Sevir.4G214700, Sevir.3G352400, Sevir.6G053000, Sevir.3G111700, Sevir.8G253800, Sevir.2G003500,
Sevir.1G172500, Sevir.5G021000, Sevir.7G190500, Sevir.6G060200, Sevir.8G234900, Sevir.3G252200, Sevir.9G559100, Sevir.9G369000, Sevir.5G346700, Sevir.9G108800, Sevir.5G208500, Sevir.3G086700, Sevir.1G090200, Sevir.2G375900, Sevir.9G216500, Sevir.4G032900, Sevir.6G086300, Sevir.9G265900, Sevir.2G074300, Sevir.9G427000, Sevir.5G352900, Sevir.3G092900
